Protein lipoylation via endogenous pathway in Modestobacter muralis

Class: Protein modification. Proteins placed by automatic annotation (unreviewed entries).

Sub-pathway: protein N(6)-(lipoyl)lysine from octanoyl-[acyl-carrier-protein]
Step 1 of 2: lipoyl(octanoyl) transferase (EC 2.3.1.181). Genes: lipB (GCU67_07840, A0A6P0ETZ1)
  octanoyl-[ACP] + L-lysyl-[protein] = N(6)-octanoyl-L-lysyl-[protein] + holo-[ACP] + H(+) [RHEA:17665]
Step 2 of 2: lipoyl synthase (EC 2.8.1.8). Genes: lipA (GCU67_07865, A0A6P0EQS5)
  [[Fe-S] cluster scaffold protein carrying a second [4Fe-4S](2+) cluster] + N(6)-octanoyl-L-lysyl-[protein] + 2 oxidized [2Fe-2S]-[ferredoxin] + 2 S-adenosyl-L-methionine + 4 H(+) = [[Fe-S] cluster scaffold protein] + N(6)-[(R)-dihydrolipoyl]-L-lysyl-[protein] + 4 Fe(3+) + 2 hydrogen sulfide + 2 5'-deoxyadenosine + 2 L-methionine + 2 reduced [2Fe-2S]-[ferredoxin] [RHEA:16585]
